# Arginine biosynthesis - Amphritea japonica
KEGG pathway ajp00220
Organism: Amphritea japonica (Prokaryotes > Bacteria > other Gammaproteobacteria > Amphritea)
Genes are placed on KEGG's reference pathway by orthology. The organism may not use every step.
Class: Metabolism > Amino acid metabolism

Ornithine biosynthesis, glutamate => ornithine (module M00028, complete in this genome):
1) L-Glutamate => N-Acetyl-L-glutamate. Acetyl-CoA + L-Glutamate <=> CoA + N-Acetyl-L-glutamate (R00259, EC 2.3.1.1). Catalysed by glutamate N-acetyltransferase / amino-acid N-acetyltransferase: argJ (AMJAP_0920); amino-acid N-acetyltransferase: argAB (AMJAP_0196).
2) N-Acetyl-L-glutamate => N-Acetyl-L-glutamate 5-phosphate. ATP + N-Acetyl-L-glutamate <=> ADP + N-Acetyl-L-glutamate 5-phosphate (R02649, EC 2.7.2.8). Catalysed by acetylglutamate kinase: argB (AMJAP_0806).
3) N-Acetyl-L-glutamate 5-phosphate => N-Acetyl-L-glutamate 5-semialdehyde. N-Acetyl-L-glutamate 5-semialdehyde + Orthophosphate + NADP+ <=> N-Acetyl-L-glutamate 5-phosphate + NADPH + H+ (R03443, EC 1.2.1.38). Catalysed by N-acetyl-gamma-glutamyl-phosphate reductase: argC (AMJAP_3069).
4) N-Acetyl-L-glutamate 5-semialdehyde => N-Acetylornithine. N-Acetylornithine + 2-Oxoglutarate <=> N-Acetyl-L-glutamate 5-semialdehyde + L-Glutamate (R02283, EC 2.6.1.11). Catalysed by acetylornithine/N-succinyldiaminopimelate aminotransferase: AMJAP_0338, AMJAP_2627.
5) N-Acetylornithine => L-Ornithine. N-Acetylornithine + H2O <=> Acetate + L-Ornithine (R00669, EC 3.5.1.16). Catalysed by acetylornithine deacetylase: argE (AMJAP_0197). Alternatively: N-Acetylornithine + L-Glutamate <=> L-Ornithine + N-Acetyl-L-glutamate (R02282, EC 2.3.1.35). Catalysed by glutamate N-acetyltransferase / amino-acid N-acetyltransferase: argJ.

Arginine biosynthesis, ornithine => arginine (module M00844, complete in this genome):
1) Carbamoyl phosphate + L-Ornithine => L-Citrulline. Carbamoyl phosphate + L-Ornithine <=> Orthophosphate + L-Citrulline (R01398, EC 2.1.3.3). Catalysed by ornithine carbamoyltransferase: argF (AMJAP_2628).
2) L-Citrulline + L-Aspartate => N-(L-Arginino)succinate. ATP + L-Citrulline + L-Aspartate <=> AMP + Diphosphate + N-(L-Arginino)succinate (R01954, EC 6.3.4.5). Catalysed by argininosuccinate synthase: argG (AMJAP_2622).
3) N-(L-Arginino)succinate => L-Arginine + Fumarate. N-(L-Arginino)succinate <=> Fumarate + L-Arginine (R01086, EC 4.3.2.1). Catalysed by argininosuccinate lyase: argH (AMJAP_3239).

Ornithine-ammonia cycle (module M00978, partly present):
1) Ammonia => L-Glutamine. ATP + L-Glutamate + Ammonia <=> ADP + Orthophosphate + L-Glutamine (R00253, EC 6.3.1.2). Catalysed by glutamine synthetase: AMJAP_0793, AMJAP_1551, AMJAP_2126.
2) L-Glutamine => Carbamoyl phosphate. 2 ATP + L-Glutamine + HCO3- + H2O <=> 2 ADP + Orthophosphate + L-Glutamate + Carbamoyl phosphate (R00575, EC 6.3.5.5). Catalysed by carbamoyl-phosphate synthase large subunit: carB (AMJAP_3127); carbamoyl-phosphate synthase small subunit: carA (AMJAP_3128).
3) Carbamoyl phosphate => L-Citrulline. Reaction R01398 (argF), as in step 1 of module M00844.
4) L-Citrulline => N-(L-Arginino)succinate. Reaction R01954 (argG), as in step 2 of module M00844.
5) N-(L-Arginino)succinate => L-Arginine. Reaction R01086 (argH), as in step 3 of module M00844.
6) L-Arginine => CO2 + Ammonia. Reaction R13308. No gene is listed for this step.

Further reactions:
- N-Acetyl-L-citrulline => L-Citrulline. N-Acetyl-L-citrulline + H2O <=> Acetate + L-Citrulline (R09107, EC 3.5.1.16). Catalysed by acetylornithine deacetylase: argE.
- L-Glutamate <=> Ammonia. L-Glutamate + NAD+ + H2O <=> 2-Oxoglutarate + Ammonia + NADH + H+ (R00243, EC 1.4.1.2). Catalysed by glutamate dehydrogenase: AMJAP_0095, gdh (AMJAP_1241), AMJAP_1372.
- L-Glutamine => Ammonia. L-Glutamine + H2O <=> L-Glutamate + Ammonia (R00256, EC 3.5.1.2, 6.3.5.5). Catalysed by glutaminase: glsA (AMJAP_1548); carbamoyl-phosphate synthase large subunit: carB; carbamoyl-phosphate synthase small subunit: carA.
- Urea => Ammonia + HCO3-. Urea + 2 H2O <=> HCO3- + 2 Ammonia (R13420, EC 3.5.1.5). Catalysed by urease subunit alpha: ureC (AMJAP_2333); urease subunit beta: ureB (AMJAP_2334); urease subunit gamma: ureA (AMJAP_2335).
- 2-Oxoglutarate => L-Glutamate. L-Alanine + 2-Oxoglutarate <=> Pyruvate + L-Glutamate (R00258, EC 2.6.1.2). Catalysed by alanine-synthesizing transaminase: alaA (AMJAP_1943).
- 2-Oxoglutarate => L-Glutamate. L-Aspartate + 2-Oxoglutarate <=> Oxaloacetate + L-Glutamate (R00355, EC 2.6.1.1). Catalysed by aspartate aminotransferase: aspB (AMJAP_1167); aspartate aminotransferase: AMJAP_0118.

Modules complete in this genome:
- Ornithine biosynthesis, glutamate => ornithine (M00028)
- Arginine biosynthesis, ornithine => arginine (M00844)
